Glycerophospholipid metabolism in Rappaport israeli B08008
Subsystem of EMBL GEMs Rappaport israeli B08008, a genome-scale metabolic model of Rappaport israeli B08008. It holds 118 reactions and 11 genes.
The model file names no subsystems; reactions are grouped by the subsystem or pathway that their identifiers have in BiGG, VMH, KEGG or MetaCyc, so a group may be only a fragment of its pathway.

- 2-Acyl-sn-glycero-3-phosphoglycerol (n-C14:0) + ATP + Tetradecanoate (n-C14:0) -> AMP + Phosphatidylglycerol (ditetradecanoyl, n-C14:0) + Diphosphate in the cytosol. 2-acyl-glycerophospho-glycerol acyltransferase (n-C14:0), no gene assigned.
- 1,2-Diacyl-sn-glycerol (didodecanoyl, n-C12:0) + ATP -> ADP + H+ + 1,2-didodecanoyl-sn-glycerol 3-phosphate in the cytosol. Diacylglycerol kinase (n-C12:0), encoded by WP_072281469.1.
- CTP + H+ + 1,2-didodecanoyl-sn-glycerol 3-phosphate -> CDP-1,2-didodecanoylglycerol + Diphosphate in the cytosol. CDP-diacylglycerol synthetase (n-C12:0) (EC 2.7.7.41), encoded by WP_072282046.1 or WP_072282047.1.
- CDP-1,2-didodecanoylglycerol + Glycerol 3-phosphate -> CMP + H+ + Phosphatidylglycerophosphate (didodecanoyl, n-C12:0) in the cytosol. Phosphatidylglycerol synthase (n-C12:0) (EC 2.7.8.5), encoded by WP_072280936.1.
- H2O + Phosphatidylglycerophosphate (didodecanoyl, n-C12:0) -> Phosphatidylglycerol (didodecanoyl, n-C12:0) + Phosphate in the cytosol. Phosphatidylglycerol phosphate phosphatase (n-C14:0) (EC 3.1.3.27), encoded by WP_072281549.1.
- CDP-1,2-didodecanoylglycerol + L-Serine -> CMP + H+ + Phosphatidylserine (didodecanoyl, n-C12:0) in the cytosol. Phosphatidylserine syntase (n-C12:0) (EC 2.7.8.8), encoded by WP_078055523.1.
- H+ + Phosphatidylserine (didodecanoyl, n-C12:0) -> CO2 + Phosphatidylethanolamine (didodecanoyl, n-C12:0) in the cytosol. Phosphatidylserine decarboxylase (n-C12:0) (EC 4.1.1.65), encoded by WP_072280921.1.
- 1,2-Diacyl-sn-glycerol (ditetradecanoyl, n-C14:0) + ATP -> ADP + H+ + 1,2-ditetradecanoyl-sn-glycerol 3-phosphate in the cytosol. Diacylglycerol kinase (n-C14:0), encoded by WP_072281469.1.
- CTP + H+ + 1,2-ditetradecanoyl-sn-glycerol 3-phosphate -> CDP-1,2-ditetradecanoylglycerol + Diphosphate in the cytosol. CDP-diacylglycerol synthetase (n-C14:0) (EC 2.7.7.41), encoded by WP_072282047.1.
- CDP-1,2-ditetradecanoylglycerol + Glycerol 3-phosphate -> CMP + H+ + Phosphatidylglycerophosphate (ditetradecanoyl, n-C14:0) in the cytosol. Phosphatidylglycerol synthase (n-C14:0), encoded by WP_072280936.1.
- H2O + Phosphatidylglycerophosphate (ditetradecanoyl, n-C14:0) -> Phosphatidylglycerol (ditetradecanoyl, n-C14:0) + Phosphate in the cytosol. Phosphatidylglycerol phosphate phosphatase (n-C14:0), encoded by WP_072281549.1.
- CDP-1,2-ditetradecanoylglycerol + L-Serine -> CMP + H+ + Phosphatidylserine (ditetradecanoyl, n-C14:0) in the cytosol. Phosphatidylserine syntase (n-C14:0), encoded by WP_078055523.1.
- H+ + Phosphatidylserine (ditetradecanoyl, n-C14:0) -> CO2 + Phosphatidylethanolamine (ditetradecanoyl, n-C14:0) in the cytosol. Phosphatidylserine decarboxylase (n-C14:0), encoded by WP_072280921.1.
- 1,2-Diacyl-sn-glycerol (dihexadecanoyl, n-C16:0) + ATP -> ADP + H+ + 1,2-dihexadecanoyl-sn-glycerol 3-phosphate in the cytosol. Diacylglycerol kinase (n-C16:0) (EC 2.7.1.107), encoded by WP_072281469.1.
- CTP + H+ + 1,2-dihexadecanoyl-sn-glycerol 3-phosphate -> CDP-1,2-dihexadecanoylglycerol + Diphosphate in the cytosol. CDP-diacylglycerol synthetase (n-C16:0) (EC 2.7.7.41), encoded by WP_072282046.1 or WP_072282047.1.
- CDP-1,2-dihexadecanoylglycerol + Myo-Inositol -> CMP + H+ + Phosphatidyl 1D myo inositol in the cytosol. CDPPT160, no gene assigned.
- CDP-1,2-dihexadecanoylglycerol + Glycerol 3-phosphate -> CMP + H+ + Phosphatidylglycerophosphate (dihexadecanoyl, n-C16:0) in the cytosol. Phosphatidylglycerol synthase (n-C16:0) (EC 2.7.8.5), encoded by WP_072280936.1.
- H2O + Phosphatidylglycerophosphate (dihexadecanoyl, n-C16:0) -> Phosphatidylglycerol (dihexadecanoyl, n-C16:0) + Phosphate in the cytosol. Phosphatidylglycerol phosphate phosphatase (n-C16:0) (EC 3.1.3.27), encoded by WP_072281549.1.
- CDP-1,2-dihexadecanoylglycerol + L-Serine -> CMP + H+ + Phosphatidylserine (dihexadecanoyl, n-C16:0) in the cytosol. Phosphatidylserine syntase (n-C16:0) (EC 2.7.8.8), encoded by WP_078055523.1.
- H+ + Phosphatidylserine (dihexadecanoyl, n-C16:0) -> CO2 + Phosphatidylethanolamine (dihexadecanoyl, n-C16:0) in the cytosol. Phosphatidylserine decarboxylase (n-C16:0) (EC 4.1.1.65), encoded by WP_072280921.1.
- 1,2-Diacyl-sn-glycerol (dihexadec-9-enoyl, n-C16:1) + ATP -> ADP + H+ + 1,2-dihexadec-9-enoyl-sn-glycerol 3-phosphate in the cytosol. Diacylglycerol kinase (n-C16:1), encoded by WP_072281469.1.
- CTP + H+ + 1,2-dihexadec-9-enoyl-sn-glycerol 3-phosphate -> CDP-1,2-dihexadec-9-enoylglycerol + Diphosphate in the cytosol. CDP-diacylglycerol synthetase (n-C16:1) (EC 2.7.7.41), encoded by WP_072282046.1 or WP_072282047.1.
- CDP-1,2-dihexadec-9-enoylglycerol + Glycerol 3-phosphate -> CMP + H+ + Phosphatidylglycerophosphate (dihexadec-9-enoyl, n-C16:1) in the cytosol. Phosphatidylglycerol synthase (n-C16:1) (EC 2.7.8.5), encoded by WP_072280936.1.
- H2O + Phosphatidylglycerophosphate (dihexadec-9-enoyl, n-C16:1) -> Phosphatidylglycerol (dihexadec-9-enoyl, n-C16:1) + Phosphate in the cytosol. Phosphatidylglycerol phosphate phosphatase (n-C16:1) (EC 3.1.3.27), encoded by WP_072281549.1.
- CDP-1,2-dihexadec-9-enoylglycerol + L-Serine -> CMP + H+ + Phosphatidylserine (dihexadec-9-enoyl, n-C16:1) in the cytosol. Phosphatidylserine syntase (n-C16:1) (EC 2.7.8.8), encoded by WP_078055523.1.
- H+ + Phosphatidylserine (dihexadec-9-enoyl, n-C16:1) -> CO2 + Phosphatidylethanolamine (dihexadec-9enoyl, n-C16:1) in the cytosol. Phosphatidylserine decarboxylase (n-C16:1) (EC 4.1.1.65), encoded by WP_072280921.1.
- Sn-Glycero-3-phosphoethanolamine + H2O -> Ethanolamine + Glycerol 3-phosphate + H+ in the cytosol. Glycerophosphodiester phosphodiesterase (Glycerophosphoethanolamine) (EC 3.1.4.46), encoded by WP_072281972.1 or WP_078055545.1.
- Dodecanoyl-ACP (n-C12:0ACP) + Glycerol 3-phosphate -> 1-dodecanoyl-sn-glycerol 3-phosphate + Acyl carrier protein in the cytosol. Glycerol-3-phosphate acyltransferase (C12:0) (EC 2.3.1.15), no gene assigned.
- 1-dodecanoyl-sn-glycerol 3-phosphate + Dodecanoyl-ACP (n-C12:0ACP) -> Acyl carrier protein + 1,2-didodecanoyl-sn-glycerol 3-phosphate in the cytosol. 1-tetradecanoyl-sn-glycerol 3-phosphate O-acyltransferase (n-C12:0) (EC 2.3.1.51), encoded by WP_072280989.1.
- Glycerol 3-phosphate + Myristoyl-ACP (n-C14:0ACP) -> 1-tetradecanoyl-sn-glycerol 3-phosphate + Acyl carrier protein in the cytosol. Glycerol-3-phosphate acyltransferase (C14:0) (EC 2.3.1.15), no gene assigned.
- 1-tetradecanoyl-sn-glycerol 3-phosphate + Myristoyl-ACP (n-C14:0ACP) -> Acyl carrier protein + 1,2-ditetradecanoyl-sn-glycerol 3-phosphate in the cytosol. 1-tetradecanoyl-sn-glycerol 3-phosphate O-acyltransferase (n-C14:0) (EC 2.3.1.51), encoded by WP_072280989.1.
- Glycerol 3-phosphate + Cis-tetradec-7-enoyl-[acyl-carrier protein] (n-C14:1) -> 1-tetradec-7-enoyl-sn-glycerol 3-phosphate + Acyl carrier protein in the cytosol. Glycerol-3-phosphate acyltransferase (C14:1) (EC 2.3.1.15), no gene assigned.
- 1-tetradec-7-enoyl-sn-glycerol 3-phosphate + Cis-tetradec-7-enoyl-[acyl-carrier protein] (n-C14:1) -> Acyl carrier protein + 1,2-ditetradec-7-enoyl-sn-glycerol 3-phosphate in the cytosol. 1-tetradec-7-enoyl-sn-glycerol 3-phosphate O-acyltransferase (n-C14:1) (EC 2.3.1.51), encoded by WP_072280989.1.
- CTP + H+ + 1,2-ditetradec-7-enoyl-sn-glycerol 3-phosphate -> CDP-1,2-ditetradec-7-enoylglycerol + Diphosphate in the cytosol. CDP-diacylglycerol synthetase (n-C14:1) (EC 2.7.7.41), encoded by WP_072282047.1.
- CDP-1,2-ditetradec-7-enoylglycerol + Glycerol 3-phosphate -> CMP + H+ + Phosphatidylglycerophosphate (ditetradec-7-enoyl, n-C14:1) in the cytosol. Phosphatidylglycerol synthase (n-C14:1), encoded by WP_072280936.1.
- H2O + Phosphatidylglycerophosphate (ditetradec-7-enoyl, n-C14:1) -> Phosphatidylglycerol (ditetradec-7-enoyl, n-C14:1) + Phosphate in the cytosol. Phosphatidylglycerol phosphate phosphatase (n-C14:1), encoded by WP_072281549.1.
- CDP-1,2-ditetradec-7-enoylglycerol + L-Serine -> CMP + H+ + Phosphatidylserine (ditetradec-7-enoyl, n-C14:1) in the cytosol. Phosphatidylserine syntase (n-C14:1), encoded by WP_078055523.1.
- H+ + Phosphatidylserine (ditetradec-7-enoyl, n-C14:1) -> CO2 + Phosphatidylethanolamine (ditetradec-7-enoyl, n-C14:1) in the cytosol. Phosphatidylserine decarboxylase (n-C14:1), encoded by WP_072280921.1.
- H2O + 1,2-ditetradec-7-enoyl-sn-glycerol 3-phosphate -> 1,2-Diacyl-sn-glycerol (ditetradec-7-enoyl, n-C14:1) + Phosphate in the cytosol. Phosphatidate phosphatase (n-C14:1), no gene assigned.
- 1,2-Diacyl-sn-glycerol (ditetradec-7-enoyl, n-C14:1) + ATP -> ADP + H+ + 1,2-ditetradec-7-enoyl-sn-glycerol 3-phosphate in the cytosol. Diacylglycerol kinase (n-C14:1), encoded by WP_072281469.1.
- Glycerol 3-phosphate + Palmitoyl-ACP (n-C16:0ACP) -> 1-hexadecanoyl-sn-glycerol 3-phosphate + Acyl carrier protein in the cytosol. Glycerol-3-phosphate acyltransferase (C16:0) (EC 2.3.1.15), no gene assigned.
- 1-hexadecanoyl-sn-glycerol 3-phosphate + Palmitoyl-ACP (n-C16:0ACP) -> Acyl carrier protein + 1,2-dihexadecanoyl-sn-glycerol 3-phosphate in the cytosol. 1-hexadecanoyl-sn-glycerol 3-phosphate O-acyltransferase (n-C16:0) (EC 2.3.1.51), encoded by WP_072280989.1.
- Glycerol 3-phosphate + Cis-hexadec-9-enoyl-[acyl-carrier protein] (n-C16:1) -> 1-hexadec-9-enoyl-sn-glycerol 3-phosphate + Acyl carrier protein in the cytosol. Glycerol-3-phosphate acyltransferase (C16:1) (EC 2.3.1.15), no gene assigned.
- 1-hexadec-9-enoyl-sn-glycerol 3-phosphate + Cis-hexadec-9-enoyl-[acyl-carrier protein] (n-C16:1) -> Acyl carrier protein + 1,2-dihexadec-9-enoyl-sn-glycerol 3-phosphate in the cytosol. 1-hexadec-7-enoyl-sn-glycerol 3-phosphate O-acyltransferase (n-C16:1) (EC 2.3.1.51), encoded by WP_072280989.1.
- Glycerol 3-phosphate + Octadecanoyl-ACP (n-C18:0ACP) -> 1-octadecanoyl-sn-glycerol 3-phosphate + Acyl carrier protein in the cytosol. Glycerol-3-phosphate acyltransferase (C18:0) (EC 2.3.1.15), no gene assigned.
- 1-octadecanoyl-sn-glycerol 3-phosphate + Octadecanoyl-ACP (n-C18:0ACP) -> Acyl carrier protein + 1,2-dioctadecanoyl-sn-glycerol 3-phosphate in the cytosol. 1-octadecanoyl-sn-glycerol 3-phosphate O-acyltransferase (n-C18:0) (EC 2.3.1.51), encoded by WP_072280989.1.
- CTP + H+ + 1,2-dioctadecanoyl-sn-glycerol 3-phosphate -> CDP-1,2-dioctadecanoylglycerol + Diphosphate in the cytosol. CDP-diacylglycerol synthetase (n-C18:0) (EC 2.7.7.41), encoded by WP_072282046.1 or WP_072282047.1.
- CDP-1,2-dioctadecanoylglycerol + Glycerol 3-phosphate -> CMP + H+ + Phosphatidylglycerophosphate (dioctadecanoyl, n-C18:0) in the cytosol. Phosphatidylglycerol synthase (n-C18:0) (EC 2.7.8.5), encoded by WP_072280936.1.
- H2O + Phosphatidylglycerophosphate (dioctadecanoyl, n-C18:0) -> Phosphatidylglycerol (dioctadecanoyl, n-C18:0) + Phosphate in the cytosol. Phosphatidylglycerol phosphate phosphatase (n-C18:0) (EC 3.1.3.27), encoded by WP_072281549.1.
- CDP-1,2-dioctadecanoylglycerol + L-Serine -> CMP + H+ + Phosphatidylserine (dioctadecanoyl, n-C18:0) in the cytosol. Phosphatidylserine syntase (n-C18:0) (EC 2.7.8.8), encoded by WP_078055523.1.
- H+ + Phosphatidylserine (dioctadecanoyl, n-C18:0) -> CO2 + Phosphatidylethanolamine (dioctadecanoyl, n-C18:0) in the cytosol. Phosphatidylserine decarboxylase (n-C18:0) (EC 4.1.1.65), encoded by WP_072280921.1.
- H2O + 1,2-dioctadecanoyl-sn-glycerol 3-phosphate -> 1,2-Diacyl-sn-glycerol (dioctadecanoyl, n-C18:0) + Phosphate in the cytosol. Phosphatidate phosphatase (n-C18:0), no gene assigned.
- 1,2-Diacyl-sn-glycerol (dioctadecanoyl, n-C18:0) + ATP -> ADP + H+ + 1,2-dioctadecanoyl-sn-glycerol 3-phosphate in the cytosol. Diacylglycerol kinase (n-C18:0), encoded by WP_072281469.1.
- Glycerol 3-phosphate + Cis-octadec-11-enoyl-[acyl-carrier protein] (n-C18:1) -> 1-octadec-11-enoyl-sn-glycerol 3-phosphate + Acyl carrier protein in the cytosol. Glycerol-3-phosphate acyltransferase (C18:1) (EC 2.3.1.15), no gene assigned.
- 1-octadec-11-enoyl-sn-glycerol 3-phosphate + Cis-octadec-11-enoyl-[acyl-carrier protein] (n-C18:1) -> Acyl carrier protein + 1,2-dioctadec-11-enoyl-sn-glycerol 3-phosphate in the cytosol. 1-octadec-7-enoyl-sn-glycerol 3-phosphate O-acyltransferase (n-C18:1) (EC 2.3.1.51), encoded by WP_072280989.1.
- CTP + H+ + 1,2-dioctadec-11-enoyl-sn-glycerol 3-phosphate -> CDP-1,2-dioctadec-11-enoylglycerol + Diphosphate in the cytosol. CDP-diacylglycerol synthetase (n-C18:1) (EC 2.7.7.41), encoded by WP_072282046.1 or WP_072282047.1.
- CDP-1,2-dioctadec-11-enoylglycerol + Glycerol 3-phosphate -> CMP + H+ + Phosphatidylglycerophosphate (dioctadec-11-enoyl, n-C18:1) in the cytosol. Phosphatidylglycerol synthase (n-C18:1) (EC 2.7.8.5), encoded by WP_072280936.1.
- H2O + Phosphatidylglycerophosphate (dioctadec-11-enoyl, n-C18:1) -> Phosphatidylglycerol (dioctadec-11-enoyl, n-C18:1) + Phosphate in the cytosol. Phosphatidylglycerol phosphate phosphatase (n-C18:1) (EC 3.1.3.27), encoded by WP_072281549.1.
- CDP-1,2-dioctadec-11-enoylglycerol + L-Serine -> CMP + H+ + Phosphatidylserine (dioctadec-11-enoyl, n-C18:1) in the cytosol. Phosphatidylserine syntase (n-C18:1) (EC 2.7.8.8), encoded by WP_078055523.1.
- H+ + Phosphatidylserine (dioctadec-11-enoyl, n-C18:1) -> CO2 + Phosphatidylethanolamine (dioctadec-11-enoyl, n-C18:1) in the cytosol. Phosphatidylserine decarboxylase (n-C18:1) (EC 4.1.1.65), encoded by WP_072280921.1.
- Glycerophosphoglycerol + H2O -> Glycerol + Glycerol 3-phosphate + H+ in the cytosol. Glycerophosphodiester phosphodiesterase (Glycerophosphoglycerol) (EC 3.1.4.46), encoded by WP_072281972.1.
- H2O + 1,2-didodecanoyl-sn-glycerol 3-phosphate -> 1,2-Diacyl-sn-glycerol (didodecanoyl, n-C12:0) + Phosphate in the periplasm. Phosphatidate phosphatase (periplasmic, n-C12:0), no gene assigned.
- H2O + Phosphatidylglycerophosphate (didodecanoyl, n-C12:0) -> Phosphatidylglycerol (didodecanoyl, n-C12:0) + Phosphate in the periplasm. Phosphatidylglycerol phosphate phosphatase (periplasm, n-C14:0) (EC 3.1.3.27), encoded by WP_072281549.1.
- H2O + Phosphatidylglycerol (didodecanoyl, n-C12:0) -> 1-Acyl-sn-glycero-3-phosphoglycerol (n-C12:0) + Dodecanoate (n-C12:0) + H+ in the periplasm. Phospholipase A2 (phosphatidylglycerol, n-C12:0) (periplasm), no gene assigned.
- 1-Acyl-sn-glycero-3-phosphoglycerol (n-C12:0) + H2O -> Dodecanoate (n-C12:0) + Glycerophosphoglycerol + H+ in the periplasm. Lysophospholipase L1 (2-acylglycerophosphoglycerol, n-C12:0) (periplasm), encoded by WP_072280979.1.
- H2O + Phosphatidylglycerophosphate (ditetradecanoyl, n-C14:0) -> Phosphatidylglycerol (ditetradecanoyl, n-C14:0) + Phosphate in the periplasm. Phosphatidylglycerol phosphate phosphatase (periplasm, n-C14:0), encoded by WP_072281549.1.
- 2 Phosphatidylglycerol (ditetradecanoyl, n-C14:0) <-> Cardiolipin (tetratetradecanoyl, n-C14:0) + Glycerol in the periplasm. Cardiolipin synthase (periplasmic, n-C14:0), no gene assigned.
- Cardiolipin (tetratetradecanoyl, n-C14:0) + H2O -> H+ + 1,2-ditetradecanoyl-sn-glycerol 3-phosphate + Phosphatidylglycerol (ditetradecanoyl, n-C14:0) in the periplasm. Cardiolipin hydrolase (periplasm, n-C14:0), no gene assigned.
- H2O + 1,2-ditetradecanoyl-sn-glycerol 3-phosphate -> 1,2-Diacyl-sn-glycerol (ditetradecanoyl, n-C14:0) + Phosphate in the periplasm. Phosphatidate phosphatase (periplasmic, n-C14:0), no gene assigned.
- H2O + 1,2-ditetradecanoyl-sn-glycerol 3-phosphate -> 1-tetradecanoyl-sn-glycerol 3-phosphate + H+ + Tetradecanoate (n-C14:0) in the periplasm. Phospholipase A2 (phosphatidate, n-C14:0) (periplasm) (EC 3.1.1.4), no gene assigned.
- 1-tetradecanoyl-sn-glycerol 3-phosphate + H2O -> Glycerol 3-phosphate + H+ + Tetradecanoate (n-C14:0) in the periplasm. Lysophospholipase L1 (2-acylglycerophosphotidate, n-C14:0) (periplasm) (EC 3.1.1.5), encoded by WP_072280979.1.
- H2O + Phosphatidylglycerol (ditetradecanoyl, n-C14:0) -> 2-Acyl-sn-glycero-3-phosphoglycerol (n-C14:0) + H+ + Tetradecanoate (n-C14:0) in the periplasm. Phospholipase A1 (phosphatidylglycerol, n-C14:0) (periplasm), no gene assigned.
- H2O + Phosphatidylglycerol (ditetradecanoyl, n-C14:0) -> 1-Acyl-sn-glycero-3-phosphoglycerol (n-C14:0) + H+ + Tetradecanoate (n-C14:0) in the periplasm. Phospholipase A2 (phosphatidylglycerol, n-C14:0) (periplasm), no gene assigned.
- 1-Acyl-sn-glycero-3-phosphoglycerol (n-C14:0) + H2O -> Glycerophosphoglycerol + H+ + Tetradecanoate (n-C14:0) in the periplasm. Lysophospholipase L1 (2-acylglycerophosphoglycerol, n-C14:0) (periplasm), encoded by WP_072280979.1.
- 2 Phosphatidylglycerol (dihexadec-9-enoyl, n-C16:1) <-> Cardiolipin (tetrahexadec-9-enoyl, n-C16:1) + Glycerol in the periplasm. Cardiolipin synthase (periplasmic, n-C16:1), no gene assigned.
- Cardiolipin (tetrahexadec-9-enoyl, n-C16:1) + H2O -> H+ + 1,2-dihexadec-9-enoyl-sn-glycerol 3-phosphate + Phosphatidylglycerol (dihexadec-9-enoyl, n-C16:1) in the periplasm. Cardiolipin hydrolase (periplasm, n-C16:1), no gene assigned.
- H2O + 1,2-dihexadec-9-enoyl-sn-glycerol 3-phosphate -> 1,2-Diacyl-sn-glycerol (dihexadec-9-enoyl, n-C16:1) + Phosphate in the periplasm. Phosphatidate phosphatase (periplasmic, n-C16:1), no gene assigned.
- H2O + 1,2-dihexadec-9-enoyl-sn-glycerol 3-phosphate -> 1-hexadec-9-enoyl-sn-glycerol 3-phosphate + H+ + Hexadecenoate (n-C16:1) in the periplasm. Phospholipase A2 (phosphatidate, n-C16:1) (periplasm), no gene assigned.
- 1-hexadec-9-enoyl-sn-glycerol 3-phosphate + H2O -> Glycerol 3-phosphate + H+ + Hexadecenoate (n-C16:1) in the periplasm. Lysophospholipase L1 (2-acylglycerophosphotidate, n-C16:1) (periplasm), encoded by WP_072280979.1.
- H2O + Phosphatidylglycerol (dihexadec-9-enoyl, n-C16:1) -> 1-Acyl-sn-glycero-3-phosphoglycerol (n-C16:1) + H+ + Hexadecenoate (n-C16:1) in the periplasm. Phospholipase A2 (phosphatidylglycerol, n-C16:1) (periplasm), no gene assigned.
- 1-Acyl-sn-glycero-3-phosphoglycerol (n-C16:1) + H2O -> Glycerophosphoglycerol + H+ + Hexadecenoate (n-C16:1) in the periplasm. Lysophospholipase L1 (2-acylglycerophosphoglycerol, n-C16:1) (periplasm), encoded by WP_072280979.1.
- H2O + Phosphatidylglycerophosphate (ditetradec-7-enoyl, n-C14:1) -> Phosphatidylglycerol (ditetradec-7-enoyl, n-C14:1) + Phosphate in the periplasm. Phosphatidylglycerol phosphate phosphatase (periplasm, n-C14:1), encoded by WP_072281549.1.
- H2O + Phosphatidylglycerol (ditetradec-7-enoyl, n-C14:1) -> 1-Acyl-sn-glycero-3-phosphoglycerol (n-C14:1) + H+ + Tetradecenoate (n-C14:1) in the periplasm. Phospholipase A2 (phosphatidylglycerol, n-C14:1) (periplasm), no gene assigned.
- 1-Acyl-sn-glycero-3-phosphoglycerol (n-C14:1) + H2O -> Glycerophosphoglycerol + H+ + Tetradecenoate (n-C14:1) in the periplasm. Lysophospholipase L1 (2-acylglycerophosphoglycerol, n-C14:1) (periplasm), encoded by WP_072280979.1.
- H2O + Phosphatidylglycerophosphate (dihexadecanoyl, n-C16:0) -> Phosphatidylglycerol (dihexadecanoyl, n-C16:0) + Phosphate in the periplasm. Phosphatidylglycerol phosphate phosphatase (periplasm, n-C16:0) (EC 3.1.3.27), encoded by WP_072281549.1.
- H2O + Phosphatidylglycerol (dihexadecanoyl, n-C16:0) -> 1-Acyl-sn-glycero-3-phosphoglycerol (n-C16:0) + H+ + Hexadecanoate (n-C16:0) in the periplasm. Phospholipase A2 (phosphatidylglycerol, n-C16:0) (periplasm), no gene assigned.
- 1-Acyl-sn-glycero-3-phosphoglycerol (n-C16:0) + H2O -> Glycerophosphoglycerol + H+ + Hexadecanoate (n-C16:0) in the periplasm. Lysophospholipase L1 (2-acylglycerophosphoglycerol, n-C16:0) (periplasm), encoded by WP_072280979.1.
- H2O + Phosphatidylglycerophosphate (dihexadec-9-enoyl, n-C16:1) -> Phosphatidylglycerol (dihexadec-9-enoyl, n-C16:1) + Phosphate in the periplasm. Phosphatidylglycerol phosphate phosphatase (periplasm, n-C16:1) (EC 3.1.3.27), encoded by WP_072281549.1.
- H2O + Phosphatidylglycerophosphate (dioctadecanoyl, n-C18:0) -> Phosphatidylglycerol (dioctadecanoyl, n-C18:0) + Phosphate in the periplasm. Phosphatidylglycerol phosphate phosphatase (periplasm, n-C18:0) (EC 3.1.3.27), encoded by WP_072281549.1.
- H2O + Phosphatidylglycerol (dioctadecanoyl, n-C18:0) -> 1-Acyl-sn-glycero-3-phosphoglycerol (n-C18:0) + H+ + Octadecanoate (n-C18:0) in the periplasm. Phospholipase A2 (phosphatidylglycerol, n-C18:0) (periplasm), no gene assigned.
- 1-Acyl-sn-glycero-3-phosphoglycerol (n-C18:0) + H2O -> Glycerophosphoglycerol + H+ + Octadecanoate (n-C18:0) in the periplasm. Lysophospholipase L1 (2-acylglycerophosphoglycerol, n-C18:0) (periplasm), encoded by WP_072280979.1.
- H2O + Phosphatidylglycerophosphate (dioctadec-11-enoyl, n-C18:1) -> Phosphatidylglycerol (dioctadec-11-enoyl, n-C18:1) + Phosphate in the periplasm. Phosphatidylglycerol phosphate phosphatase (periplasm, n-C18:1) (EC 3.1.3.27), encoded by WP_072281549.1.
- H2O + Phosphatidylglycerol (dioctadec-11-enoyl, n-C18:1) -> 1-Acyl-sn-glycero-3-phosphoglycerol (n-C18:1) + H+ + Octadecenoate (n-C18:1) in the periplasm. Phospholipase A2 (phosphatidylglycerol, n-C18:1) (periplasm), no gene assigned.
- 1-Acyl-sn-glycero-3-phosphoglycerol (n-C18:1) + H2O -> Glycerophosphoglycerol + H+ + Octadecenoate (n-C18:1) in the periplasm. Lysophospholipase L1 (2-acylglycerophosphoglycerol, n-C18:1) (periplasm), encoded by WP_072280979.1.
- H2O + 1,2-didodecanoyl-sn-glycerol 3-phosphate -> 1-dodecanoyl-sn-glycerol 3-phosphate + Dodecanoate (n-C12:0) + H+ in the periplasm. Phospholipase A2 (phosphatidate, n-C12:0) (periplasm) (EC 3.1.1.4), no gene assigned.
- 1-dodecanoyl-sn-glycerol 3-phosphate + H2O -> Dodecanoate (n-C12:0) + Glycerol 3-phosphate + H+ in the periplasm. Lysophospholipase L1 (2-acylglycerophosphotidate, n-C12:0) (periplasm) (EC 3.1.1.5), encoded by WP_072280979.1.
- H2O + 1,2-ditetradec-7-enoyl-sn-glycerol 3-phosphate -> 1-tetradec-7-enoyl-sn-glycerol 3-phosphate + H+ + Tetradecenoate (n-C14:1) in the periplasm. Phospholipase A2 (phosphatidate, n-C14:1) (periplasm) (EC 3.1.1.4), no gene assigned.
- 1-tetradec-7-enoyl-sn-glycerol 3-phosphate + H2O -> Glycerol 3-phosphate + H+ + Tetradecenoate (n-C14:1) in the periplasm. Lysophospholipase L1 (2-acylglycerophosphotidate, n-C14:1) (periplasm) (EC 3.1.1.5), encoded by WP_072280979.1.
- H2O + 1,2-dihexadecanoyl-sn-glycerol 3-phosphate -> 1-hexadecanoyl-sn-glycerol 3-phosphate + H+ + Hexadecanoate (n-C16:0) in the periplasm. Phospholipase A2 (phosphatidate, n-C16:0) (periplasm) (EC 3.1.1.4), no gene assigned.
- 1-hexadecanoyl-sn-glycerol 3-phosphate + H2O -> Glycerol 3-phosphate + H+ + Hexadecanoate (n-C16:0) in the periplasm. Lysophospholipase L1 (2-acylglycerophosphotidate, n-C16:0) (periplasm) (EC 3.1.1.5), encoded by WP_072280979.1.
- H2O + 1,2-dioctadecanoyl-sn-glycerol 3-phosphate -> 1-octadecanoyl-sn-glycerol 3-phosphate + H+ + Octadecanoate (n-C18:0) in the periplasm. Phospholipase A2 (phosphatidate, n-C18:0) (periplasm) (EC 3.1.1.4), no gene assigned.
- 1-octadecanoyl-sn-glycerol 3-phosphate + H2O -> Glycerol 3-phosphate + H+ + Octadecanoate (n-C18:0) in the periplasm. Lysophospholipase L1 (2-acylglycerophosphotidate, n-C18:0) (periplasm) (EC 3.1.1.5), encoded by WP_072280979.1.
- H2O + 1,2-dioctadec-11-enoyl-sn-glycerol 3-phosphate -> 1-octadec-11-enoyl-sn-glycerol 3-phosphate + H+ + Octadecenoate (n-C18:1) in the periplasm. Phospholipase A2 (phosphatidate, n-C18:1) (periplasm), no gene assigned.
- 1-octadec-11-enoyl-sn-glycerol 3-phosphate + H2O -> Glycerol 3-phosphate + H+ + Octadecenoate (n-C18:1) in the periplasm. Lysophospholipase L1 (2-acylglycerophosphotidate, n-C18:1) (periplasm), encoded by WP_072280979.1.
- H2O + Phosphatidylethanolamine (didodecanoyl, n-C12:0) -> 1-Acyl-sn-glycero-3-phosphoethanolamine (n-C12:0) + Dodecanoate (n-C12:0) + H+ in the periplasm. Phospholipase A2 (phosphatidylethanolamine, n-C12:0) (periplasm), no gene assigned.
- 1-Acyl-sn-glycero-3-phosphoethanolamine (n-C12:0) + H2O -> Dodecanoate (n-C12:0) + Sn-Glycero-3-phosphoethanolamine + H+ in the periplasm. Lysophospholipase L1 (2-acylglycerophosphoethanolamine, n-C12:0) (periplasm), encoded by WP_072280979.1.
- H2O + Phosphatidylethanolamine (ditetradecanoyl, n-C14:0) -> 1-Acyl-sn-glycero-3-phosphoethanolamine (n-C14:0) + H+ + Tetradecanoate (n-C14:0) in the periplasm. Phospholipase A2 (phosphatidylethanolamine, n-C14:0) (periplasm), no gene assigned.
- 1-Acyl-sn-glycero-3-phosphoethanolamine (n-C14:0) + H2O -> Sn-Glycero-3-phosphoethanolamine + H+ + Tetradecanoate (n-C14:0) in the periplasm. Lysophospholipase L1 (2-acylglycerophosphoethanolamine, n-C14:0) (periplasm), encoded by WP_072280979.1.
- H2O + Phosphatidylethanolamine (ditetradec-7-enoyl, n-C14:1) -> 1-Acyl-sn-glycero-3-phosphoethanolamine (n-C14:1) + H+ + Tetradecenoate (n-C14:1) in the periplasm. Phospholipase A2 (phosphatidylethanolamine, n-C14:1) (periplasm), no gene assigned.
- 1-Acyl-sn-glycero-3-phosphoethanolamine (n-C14:1) + H2O -> Sn-Glycero-3-phosphoethanolamine + H+ + Tetradecenoate (n-C14:1) in the periplasm. Lysophospholipase L1 (2-acylglycerophosphoethanolamine, n-C14:1) (periplasm), encoded by WP_072280979.1.
- H2O + Phosphatidylethanolamine (dihexadecanoyl, n-C16:0) -> 1-Acyl-sn-glycero-3-phosphoethanolamine (n-C16:0) + H+ + Hexadecanoate (n-C16:0) in the periplasm. Phospholipase A2 (phosphatidylethanolamine, n-C16:0) (periplasm), no gene assigned.
- 1-Acyl-sn-glycero-3-phosphoethanolamine (n-C16:0) + H2O -> Sn-Glycero-3-phosphoethanolamine + H+ + Hexadecanoate (n-C16:0) in the periplasm. Lysophospholipase L1 (2-acylglycerophosphoethanolamine, n-C16:0) (periplasm), encoded by WP_072280979.1.
- H2O + Phosphatidylethanolamine (dihexadec-9enoyl, n-C16:1) -> 1-Acyl-sn-glycero-3-phosphoethanolamine (n-C16:1) + H+ + Hexadecenoate (n-C16:1) in the periplasm. Phospholipase A2 (phosphatidylethanolamine, n-C16:1) (periplasm), no gene assigned.
- 1-Acyl-sn-glycero-3-phosphoethanolamine (n-C16:1) + H2O -> Sn-Glycero-3-phosphoethanolamine + H+ + Hexadecenoate (n-C16:1) in the periplasm. Lysophospholipase L1 (2-acylglycerophosphoethanolamine, n-C16:1) (periplasm), encoded by WP_072280979.1.
- H2O + Phosphatidylethanolamine (dioctadecanoyl, n-C18:0) -> 1-Acyl-sn-glycero-3-phosphoethanolamine (n-C18:0) + H+ + Octadecanoate (n-C18:0) in the periplasm. Phospholipase A2 (phosphatidylethanolamine, n-C18:0) (periplasm), no gene assigned.
- 1-Acyl-sn-glycero-3-phosphoethanolamine (n-C18:0) + H2O -> Sn-Glycero-3-phosphoethanolamine + H+ + Octadecanoate (n-C18:0) in the periplasm. Lysophospholipase L1 (2-acylglycerophosphoethanolamine, n-C18:0) (periplasm), encoded by WP_072280979.1.
- H2O + Phosphatidylethanolamine (dioctadec-11-enoyl, n-C18:1) -> 1-Acyl-sn-glycero-3-phosphoethanolamine (n-C18:1) + H+ + Octadecenoate (n-C18:1) in the periplasm. Phospholipase A2 (phosphatidylethanolamine, n-C18:1) (periplasm), no gene assigned.
- 1-Acyl-sn-glycero-3-phosphoethanolamine (n-C18:1) + H2O -> Sn-Glycero-3-phosphoethanolamine + H+ + Octadecenoate (n-C18:1) in the periplasm. Lysophospholipase L1 (2-acylglycerophosphoethanolamine, n-C18:1) (periplasm), encoded by WP_072280979.1.